MapMan bin: Cytoskeleton organisation > microtubular network > microtubule Tubulin heterodimer formation > CCT-interacting tubulin folding cofactor (PLP3)
Species: Glycine max
Database: MapMan bin assignment (PLAZA 5.0)
Identifier: 20.1.2.3
Parent bin: Cytoskeleton organisation > microtubular network > microtubule Tubulin heterodimer formation

Genes assigned to this bin (2):
- LOC100305749 (uncharacterized LOC100305749)
- LOC100781586 (thioredoxin domain-containing protein PLP3A)
